DTMP biosynthesis via salvage pathway in Zobellella taiwanensis

Class: Pyrimidine metabolism. Proteins placed by automatic annotation (unreviewed entries).

Sub-pathway: dTMP from thymine
Step 1 of 2: thymidine phosphorylase (EC 2.4.2.4); pyrimidine-nucleoside phosphorylase (EC 2.4.2.2). Genes: deoA (C7I36_13090, A0A2P7QMQ3)
  thymidine + phosphate = 2-deoxy-alpha-D-ribose 1-phosphate + thymine [RHEA:16037]
